tetrapyrrole biosynthesis II (from glycine) in Paragemmobacter aquarius
Subsystem of Gemmobacter-aquarius (paromita98/RECONSTRUCTION-OF-GENOME-SCALE-METABOLIC-MODEL), a genome-scale metabolic model of Paragemmobacter aquarius. It holds 5 reactions and 4 genes.

1. Succinyl-CoA:glycine C-succinyl-transferase(decarboxylating), EC 2.3.1.37
   H+ + Glycine + Succinyl-CoA → CO2 + 5-Aminolevulinate + CoA  (cytosol)
   Genes: NZ_CP028918_1_1103963_1102755 or NZ_CP028918_1_1599758_1600972
   KEGG R00830; MetaNetX MNXR95695

2. 5-aminolevulinate hydro-lyase (adding 5-aminolevulinate and cyclizing; porphobilinogen-forming), EC 4.2.1.24
   2 5-Aminolevulinate → 2 H2O + H+ + Porphobilinogen  (cytosol)
   Genes: NZ_CP028918_1_1689486_1688566
   KEGG R00036; MetaNetX MNXR103095

3. porphobilinogen:(4-[2-carboxyethyl]-3-[carboxymethyl]pyrrol-2-yl)methyltransferase (hydrolysing), EC 2.5.1.61, 4.3.1.8
   H2O + 4 Porphobilinogen → 4 NH3 + Hydroxymethylbilane  (cytosol)
   Genes: NZ_CP028918_1_3032265_3033149
   KEGG R00084; MetaNetX MNXR100658

4. Succinyl-CoA:glycine C-succinyl-transferase(decarboxylating), EC 2.3.1.37
   Glycine + Succinyl-CoA ⇌ CoA + 2-Amino-3-oxoadipate  (cytosol)
   Genes: NZ_CP028918_1_1103963_1102755 or NZ_CP028918_1_1599758_1600972

5. Succinyl-CoA:glycine C-succinyl-transferase(decarboxylating), EC 2.3.1.37
   H+ + 2-Amino-3-oxoadipate → CO2 + 5-Aminolevulinate  (cytosol)
   Genes: NZ_CP028918_1_1103963_1102755 or NZ_CP028918_1_1599758_1600972

Genes: NZ_CP028918_1_1689486_1688566, NZ_CP028918_1_3032265_3033149, NZ_CP028918_1_1103963_1102755, NZ_CP028918_1_1599758_1600972